A KEGG organism pathway
Organism: Mesorhizobium amorphae (Prokaryotes > Bacteria > Alphaproteobacteria > Mesorhizobium)
Derived from the reference map by orthology, which does not show that the pathway is active here.

Reactions
5-Oxopentanoate <=> Glutarate. 5-Oxopentanoate + NAD+ + H2O <=> Glutarate + NADH + H+ (R02401, EC 1.2.1.20). Catalysed by succinate-semialdehyde dehydrogenase / glutarate-semialdehyde dehydrogenase: gabD (A6B35_24915), gabD (A6B35_21530), gabD (A6B35_31115), A6B35_31615.
Glutarate => Glutaryl-CoA. Glutarate + Succinyl-CoA <=> Glutaryl-CoA + Succinate (R13035, EC 2.8.3.-). Catalysed by glutaryl-CoA transferase: A6B35_23185.
Glutaryl-CoA => Crotonoyl-CoA. Glutaryl-CoA + Electron-transferring flavoprotein <=> Crotonoyl-CoA + Reduced electron-transferring flavoprotein + CO2 (R02488, EC 1.3.8.6). Catalysed by glutaryl-CoA dehydrogenase: A6B35_27390.
Crotonoyl-CoA => (S)-3-Hydroxybutanoyl-CoA. (S)-3-Hydroxybutanoyl-CoA <=> Crotonoyl-CoA + H2O (R03026, EC 4.2.1.17). Catalysed by enoyl-CoA hydratase: A6B35_07710; 3-hydroxyacyl-CoA dehydrogenase / enoyl-CoA hydratase / 3-hydroxybutyryl-CoA epimerase: A6B35_07885.
(S)-3-Hydroxybutanoyl-CoA <=> Acetoacetyl-CoA. (S)-3-Hydroxybutanoyl-CoA + NAD+ <=> Acetoacetyl-CoA + NADH + H+ (R01975, EC 1.1.1.35). Catalysed by 3-hydroxyacyl-CoA dehydrogenase / enoyl-CoA hydratase / 3-hydroxybutyryl-CoA epimerase: A6B35_07885.
Acetoacetyl-CoA => Acetyl-CoA. 2 Acetyl-CoA <=> CoA + Acetoacetyl-CoA (R00238, EC 2.3.1.9). Catalysed by acetyl-CoA C-acetyltransferase: A6B35_01725, A6B35_07880, A6B35_12360.
L-Lysine <=> D-Lysine (R00460, EC 5.1.1.10). Catalysed by amino-acid racemase: A6B35_02505.
L-2-Aminoadipate 6-semialdehyde <=> L-2-Aminoadipate (R13037). Catalysed by L-aminoadipate-semialdehyde dehydrogenase: A6B35_27340.
[Dihydrolipoyllysine-residue succinyltransferase] S-glutaryldihydrolipoyllysine => Glutaryl-CoA. Glutaryl-CoA + Enzyme N6-(dihydrolipoyl)lysine <=> CoA + [Dihydrolipoyllysine-residue succinyltransferase] S-glutaryldihydrolipoyllysine (R02571, EC 2.3.1.61). Catalysed by 2-oxoglutarate dehydrogenase E2 component (dihydrolipoamide succinyltransferase): A6B35_03280.
Enzyme N6-(dihydrolipoyl)lysine => Enzyme N6-(lipoyl)lysine. Enzyme N6-(dihydrolipoyl)lysine + NAD+ <=> Enzyme N6-(lipoyl)lysine + NADH + H+ (R07618, EC 1.8.1.4). Catalysed by dihydrolipoyl dehydrogenase: A6B35_03260, A6B35_03780, A6B35_19480.
5-Aminopentanal => 5-Aminopentanoate. 5-Aminopentanal + NAD+ + H2O <=> 5-Aminopentanoate + NADH + H+ (R12215, EC 1.2.1.19). Catalysed by aminobutyraldehyde dehydrogenase: A6B35_06910, A6B35_29580.
L-Lysine <=> (3S)-3,6-Diaminohexanoate (R00461, EC 5.4.3.2). Catalysed by lysine 2,3-aminomutase: A6B35_14165.
D-Lysine <=> 6-Amino-2-oxohexanoate. D-Lysine + 2-Oxo acid <=> 6-Amino-2-oxohexanoate + D-Amino acid (R02851, EC 2.6.1.21). Catalysed by D-alanine transaminase: A6B35_19425.
4-Trimethylammoniobutanal => 4-Trimethylammoniobutanoate. 4-Trimethylammoniobutanal + NAD+ + H2O <=> 4-Trimethylammoniobutanoate + NADH + H+ (R03283, EC 1.2.1.3). Catalysed by aldehyde dehydrogenase (NAD+): A6B35_06190, A6B35_10605, A6B35_11355, A6B35_16790, A6B35_24905.

The pathway described above: Lysine degradation - Mesorhizobium amorphae
KEGG pathway mamo00310
Class: Metabolism > Amino acid metabolism
